Organism: Asparagus officinalis
Source: MapMan bin assignment (PLAZA 5.0)

Genes assigned to this bin (4):
evm.TU.AsparagusV1_05.123.V1.1, evm.TU.AsparagusV1_05.438.V1.1, evm.TU.AsparagusV1_05.431.V1.1, evm.TU.AsparagusV1_05.414.V1.1

MapMan bin: External stimuli response > toxic compounds > arsenic > glutathione-mediated detoxification > class lambda glutathione S-transferase
Identifier: 26.7.2.3.2
Parent bin: External stimuli response > toxic compounds > arsenic > glutathione-mediated detoxification
